A KEGG organism pathway
Organism: Anguilla rostrata (American eel) (Eukaryotes > Animals > Fishes > other Teleostei)
The steps and any description are KEGG's general ones. This genome's genes are matched to them by orthology.

Reaction sequence 1
1) Phosphatidylethanolamine => Phosphatidyl-N-methylethanolamine. S-Adenosyl-L-methionine + Phosphatidylethanolamine <=> S-Adenosyl-L-homocysteine + Phosphatidyl-N-methylethanolamine (R02056, EC 2.1.1.17). Catalysed by phosphatidylethanolamine/phosphatidyl-N-methylethanolamine N-methyltransferase: pemt (135249098).
2) Phosphatidyl-N-methylethanolamine => Phosphatidyl-N-dimethylethanolamine. S-Adenosyl-L-methionine + Phosphatidyl-N-methylethanolamine <=> S-Adenosyl-L-homocysteine + Phosphatidyl-N-dimethylethanolamine (R03424, EC 2.1.1.71). Catalysed by phosphatidylethanolamine/phosphatidyl-N-methylethanolamine N-methyltransferase: pemt.
3) Phosphatidyl-N-dimethylethanolamine => Phosphatidylcholine. S-Adenosyl-L-methionine + Phosphatidyl-N-dimethylethanolamine <=> S-Adenosyl-L-homocysteine + Phosphatidylcholine (R01320, EC 2.1.1.71). Catalysed by phosphatidylethanolamine/phosphatidyl-N-methylethanolamine N-methyltransferase: pemt.

Reaction sequence 2
1) Ethanolamine => Ethanolamine phosphate. ATP + Ethanolamine <=> ADP + Ethanolamine phosphate (R01468, EC 2.7.1.82). Catalysed by ethanolamine kinase: etnk2 (135238514), 135242016, etnk1 (135259167); choline/ethanolamine kinase: chka (135241496), 135245985, chkb (135258833).
2) Ethanolamine phosphate => CDP-ethanolamine. CTP + Ethanolamine phosphate <=> Diphosphate + CDP-ethanolamine (R02038, EC 2.7.7.14). Catalysed by ethanolamine-phosphate cytidylyltransferase: pcyt2 (135249073).
3) CDP-ethanolamine => Phosphatidylethanolamine. CDP-ethanolamine + 1,2-Diacyl-sn-glycerol <=> CMP + Phosphatidylethanolamine (R02057, EC 2.7.8.1). Catalysed by ethanolaminephosphotransferase: selenoi (135257680), 135261120; choline/ethanolamine phosphotransferase: 135234874, cept1b (135238201).

Reaction sequence 3 (genes listed for only part of it)
1) Choline => Choline phosphate. ATP + Choline <=> ADP + Choline phosphate (R01021, EC 2.7.1.32). Catalysed by choline/ethanolamine kinase: chka, 135245985, chkb.
2) Choline phosphate => CDP-choline. Reaction R01890. No gene is listed for this step.
3) CDP-choline => Phosphatidylcholine. CDP-choline + 1,2-Diacyl-sn-glycerol <=> CMP + Phosphatidylcholine (R01321, EC 2.7.8.2). Catalysed by diacylglycerol cholinephosphotransferase: chpt1 (135259182); choline/ethanolamine phosphotransferase: 135234874, cept1b.

Reaction sequence 4 (genes listed for only part of it)
1) Phosphatidate => CDP-diacylglycerol. CTP + Phosphatidate <=> Diphosphate + CDP-diacylglycerol (R01799, EC 2.7.7.41). Catalysed by phosphatidate cytidylyltransferase: cds1 (135233287), 135239473, cds2 (135264856).
2) CDP-diacylglycerol => Phosphatidylserine. Reaction R01800. No gene is listed for this step.
3) Phosphatidylserine => Phosphatidylethanolamine. Phosphatidylserine <=> Phosphatidylethanolamine + CO2 (R02055, EC 4.1.1.65). Catalysed by phosphatidylserine decarboxylase: pisd (135239888).

Further reactions
Choline => Acetylcholine. Acetyl-CoA + Choline <=> CoA + Acetylcholine (R01023, EC 2.3.1.6). Catalysed by choline O-acetyltransferase: 135245240, chata (135245883).
Acetylcholine => Choline. Acetylcholine + H2O <=> Choline + Acetate (R01026, EC 3.1.1.7). Catalysed by acetylcholinesterase: ache (135264245).
Choline phosphate => Choline. Choline phosphate + H2O <=> Choline + Orthophosphate (R06871, EC 3.1.3.75). Catalysed by phosphoethanolamine/phosphocholine phosphatase: phospho1 (135243020), 135247896.
Phosphatidylcholine => Phosphatidate. Phosphatidylcholine + H2O <=> Phosphatidate + Choline (R01310, EC 3.1.4.4). Catalysed by phospholipase D1/2: si:ch211-168k14.2 (135249726), 135251473, 135253393, pld1a (135256705), pld2 (135263360); phospholipase D3/4: pld3 (135235758), 135250143.
Phosphatidate => 1,2-Diacyl-sn-glycerol. Phosphatidate + H2O <=> 1,2-Diacyl-sn-glycerol + Orthophosphate (R02239, EC 3.1.3.4). Catalysed by phospholipid phosphatase: 135233525, 135252373, plpp3 (135253779); phosphatidate phosphatase LPIN: 135260504; diacylglycerol diphosphate phosphatase / phosphatidate phosphatase: plpp4 (135245010), plpp5 (135264900).
1,2-Diacyl-sn-glycerol => Phosphatidate. ATP + 1,2-Diacyl-sn-glycerol <=> ADP + Phosphatidate (R02240, EC 2.7.1.107). Catalysed by diacylglycerol kinase (ATP): dgkab (135237836), dgkh (135240793), 135242604, dgkb (135262673).
Phosphatidylcholine => 1-Acyl-sn-glycero-3-phosphocholine. Phosphatidylcholine + H2O <=> 1-Acyl-sn-glycero-3-phosphocholine + Fatty acid (R01315, EC 3.1.1.4). Catalysed by secretory phospholipase A2: 135264992; phospholipase B1, membrane-associated: 135239634, si:dkey-177p2.18 (135249531), 135257224; cytosolic phospholipase A2: 135238601, pla2g4ab (135253170), pla2g4aa (135256627); calcium-independent phospholipase A2: pla2g6 (135248818); HRAS-like suppressor 3: 135250149.
1-Acyl-sn-glycero-3-phosphocholine => Phosphatidylcholine. Acyl-CoA + 1-Acyl-sn-glycero-3-phosphocholine <=> CoA + Phosphatidylcholine (R01318, EC 2.3.1.23). Catalysed by lysophosphatidylcholine acyltransferase / lyso-PAF acetyltransferase: lpcat2 (135255088), lpcat1 (135261475); lysophospholipid acyltransferase: lpcat4 (135258696); lysophospholipid acyltransferase 5: lpcat3 (135240487).
Phosphatidylcholine => 2-Acyl-sn-glycero-3-phosphocholine. Phosphatidylcholine + H2O <=> 2-Acyl-sn-glycero-3-phosphocholine + Fatty acid (R01316, EC 3.1.1.32). Catalysed by HRAS-like suppressor 3: 135250149.
Phosphatidylcholine => 1-Acyl-sn-glycero-3-phosphocholine. Phosphatidylcholine + Sterol <=> 1-Acyl-sn-glycero-3-phosphocholine + Steryl ester (R02114, EC 2.3.1.43). Catalysed by lecithin-cholesterol acyltransferase: lcat (135242123).
1-Acyl-sn-glycero-3-phosphocholine => sn-Glycero-3-phosphocholine. 1-Acyl-sn-glycero-3-phosphocholine + H2O <=> sn-Glycero-3-phosphocholine + Fatty acid (R02746, EC 3.1.1.5). Catalysed by lysophospholipase III: pla2g15 (135242538); phospholipase B1, membrane-associated: 135239634, si:dkey-177p2.18, 135257224; lysophospholipid hydrolase: pnpla7a (135238888), pnpla6 (135248683), pnpla7b (135265132).
sn-Glycero-3-phosphocholine => sn-Glycerol 3-phosphate + Choline. sn-Glycero-3-phosphocholine + H2O <=> Choline + sn-Glycerol 3-phosphate (R01030, EC 3.1.4.2). Catalysed by glycerophosphocholine phosphodiesterase GPCPD1: gpcpd1 (135257713); glycerophosphocholine phosphodiesterase: gdpd5b (135235933), 135262769.
sn-Glycerol 3-phosphate <=> Glycerone phosphate. sn-Glycerol 3-phosphate + NAD+ <=> Glycerone phosphate + NADH + H+ (R00842, EC 1.1.1.8). Catalysed by glycerol-3-phosphate dehydrogenase (NAD+): gpd1a (135235155), 135238638, 135251756, gpd1l (135259435).
Glycerone phosphate => Acylglycerone phosphate. Acyl-CoA + Glycerone phosphate <=> CoA + Acylglycerone phosphate (R01013, EC 2.3.1.42). Catalysed by glyceronephosphate O-acyltransferase: gnpat (135257539), gnpat2 (135257844).
1-Acyl-sn-glycerol 3-phosphate => Phosphatidate. Phosphatidate + CoA <=> 1-Acyl-sn-glycerol 3-phosphate + Acyl-CoA (R02241, EC 2.3.1.51). Catalysed by lysophosphatidate acyltransferase: 135233755, agpat2 (135239700); lysocardiolipin and lysophospholipid acyltransferase: lclat1 (135239410); lysophospholipid acyltransferase 1/2: 135252379, mboat2b (135257253), mboat1 (135257751); lysophosphatidic acid acyltransferase / lysophosphatidylinositol acyltransferase: agpat3 (135241128), agpat4 (135245313), 135250928; lysophosphatidiate acyltransferase: agpat5 (135249160).
sn-Glycerol 3-phosphate <=> Glycerone phosphate. sn-Glycerol 3-phosphate + FAD <=> Glycerone phosphate + FADH2 (R00848, EC 1.1.5.3). Catalysed by glycerol-3-phosphate dehydrogenase: gpd2 (135250740).
sn-Glycerol 3-phosphate => 1-Acyl-sn-glycerol 3-phosphate. sn-Glycerol 3-phosphate + Acyl-CoA <=> 1-Acyl-sn-glycerol 3-phosphate + CoA (R00851, EC 2.3.1.15). Catalysed by glycerol-3-phosphate O-acyltransferase 1/2: gpam (135247581), gpat2 (135264890).
CDP-glycerol => sn-Glycerol 3-phosphate. CDP-glycerol + H2O <=> CMP + sn-Glycerol 3-phosphate (R00855, EC 3.6.1.16). Catalysed by manganese-dependent ADP-ribose/CDP-alcohol diphosphatase: adprm (135248421).
Phosphatidylcholine => Phosphatidylserine. Phosphatidylcholine + L-Serine <=> Phosphatidylserine + Choline (R07377). Catalysed by phosphatidylserine synthase 1: ptdss1a (135261374).
Phosphatidylserine => 2-Acyl-sn-glycero-3-phosphoserine. Phosphatidylserine + H2O <=> 2-Acyl-sn-glycero-3-phosphoserine + Fatty acid (R04034, EC 3.1.1.111, 3.1.1.32). Catalysed by phosphatidylserine sn-1 acylhydrolase: pla1a (135241155); HRAS-like suppressor 3: 135250149.
2-Acyl-sn-glycero-3-phosphocholine => sn-Glycero-3-phosphocholine. 2-Acyl-sn-glycero-3-phosphocholine + H2O <=> sn-Glycero-3-phosphocholine + Fatty acid (R02747, EC 3.1.1.5). Catalysed by lysophospholipase II: lypla2 (135261219); phospholipase B1, membrane-associated: 135239634, si:dkey-177p2.18, 135257224; lysophospholipid hydrolase: pnpla7a, pnpla6, pnpla7b.
Phosphatidylethanolamine => Phosphatidate. Phosphatidylethanolamine + H2O <=> Ethanolamine + Phosphatidate (R02051, EC 3.1.4.4). Catalysed by phospholipase D1/2: si:ch211-168k14.2, 135251473, 135253393, pld1a, pld2; phospholipase D3/4: pld3, 135250143.
Phosphatidylethanolamine => Ethanolamine phosphate + 1,2-Diacyl-sn-glycerol. Phosphatidylethanolamine + H2O <=> 1,2-Diacyl-sn-glycerol + Ethanolamine phosphate (R02052, EC 3.1.4.62). Catalysed by sphingomyelin synthase / ceramide phosphoethanolamine synthase / phosphatidylethanolamine phospholipase C: 135245001, sgms1b (135246435), sgms2a (135254745), 135260091.
Ethanolamine phosphate => Acetaldehyde. Ethanolamine phosphate + H2O <=> Acetaldehyde + Ammonia + Orthophosphate (R00748, EC 4.2.3.2). Catalysed by ethanolamine-phosphate phospho-lyase: 135255854.
Ethanolamine phosphate => N-Methylethanolamine phosphate. S-Adenosyl-L-methionine + Ethanolamine phosphate <=> S-Adenosyl-L-homocysteine + N-Methylethanolamine phosphate (R02037, EC 2.1.1.103). Catalysed by phosphoethanolamine N-methyltransferase: pmt (135250859).
N-Methylethanolamine phosphate => Phosphodimethylethanolamine. S-Adenosyl-L-methionine + N-Methylethanolamine phosphate <=> S-Adenosyl-L-homocysteine + Phosphodimethylethanolamine (R06868, EC 2.1.1.103). Catalysed by phosphoethanolamine N-methyltransferase: pmt.
Phosphodimethylethanolamine => Choline phosphate. S-Adenosyl-L-methionine + Phosphodimethylethanolamine <=> S-Adenosyl-L-homocysteine + Choline phosphate (R06869, EC 2.1.1.103). Catalysed by phosphoethanolamine N-methyltransferase: pmt.
Ethanolamine phosphate => Ethanolamine. Ethanolamine phosphate + H2O <=> Ethanolamine + Orthophosphate (R06870, EC 3.1.3.75). Catalysed by phosphoethanolamine/phosphocholine phosphatase: phospho1, 135247896.
Phosphatidylethanolamine => 1-Acyl-sn-glycero-3-phosphoethanolamine. Phosphatidylethanolamine + H2O <=> 1-Acyl-sn-glycero-3-phosphoethanolamine + Fatty acid (R02053, EC 3.1.1.4). Catalysed by secretory phospholipase A2: 135264992; phospholipase B1, membrane-associated: 135239634, si:dkey-177p2.18, 135257224; cytosolic phospholipase A2: 135238601, pla2g4ab, pla2g4aa; calcium-independent phospholipase A2: pla2g6; HRAS-like suppressor 3: 135250149.
1-Acyl-sn-glycero-3-phosphoethanolamine => sn-Glycero-3-phosphoethanolamine. 1-Acyl-sn-glycero-3-phosphoethanolamine + H2O <=> Fatty acid + sn-Glycero-3-phosphoethanolamine (R03416, EC 3.1.1.5). Catalysed by phospholipase B1, membrane-associated: 135239634, si:dkey-177p2.18, 135257224; lysophospholipid hydrolase: pnpla7a, pnpla6, pnpla7b.
sn-Glycero-3-phosphoethanolamine => Ethanolamine + sn-Glycerol 3-phosphate. sn-Glycero-3-phosphoethanolamine + H2O <=> Ethanolamine + sn-Glycerol 3-phosphate (R01470, EC 3.1.4.2). Catalysed by glycerophosphocholine phosphodiesterase GPCPD1: gpcpd1; glycerophosphocholine phosphodiesterase: gdpd5b, 135262769.
1-Acyl-sn-glycero-3-phosphoethanolamine => Phosphatidylethanolamine. Phosphatidylethanolamine + CoA <=> 1-Acyl-sn-glycero-3-phosphoethanolamine + Acyl-CoA (R04480, EC 2.3.1.23). Catalysed by lysophospholipid acyltransferase: lpcat4; lysophospholipid acyltransferase 5: lpcat3; lysophospholipid acyltransferase 1/2: 135252379, mboat2b, mboat1.
Phosphatidylethanolamine => 2-Acyl-sn-glycero-3-phosphoethanolamine. Phosphatidylethanolamine + H2O <=> 2-Acyl-sn-glycero-3-phosphoethanolamine + Fatty acid (R02054, EC 3.1.1.32). Catalysed by HRAS-like suppressor 3: 135250149.
2-Acyl-sn-glycero-3-phosphoethanolamine => sn-Glycero-3-phosphoethanolamine. 2-Acyl-sn-glycero-3-phosphoethanolamine + H2O <=> Fatty acid + sn-Glycero-3-phosphoethanolamine (R03417, EC 3.1.1.5). Catalysed by lysophospholipase II: lypla2; phospholipase B1, membrane-associated: 135239634, si:dkey-177p2.18, 135257224; lysophospholipid hydrolase: pnpla7a, pnpla6, pnpla7b.
Phosphatidylethanolamine => Phosphatidylserine. Phosphatidylethanolamine + L-Serine <=> Phosphatidylserine + Ethanolamine (R07376, EC 2.7.8.29). Catalysed by phosphatidylserine synthase 2: ptdss2 (135241941).
CDP-diacylglycerol => Phosphatidylglycerophosphate. CDP-diacylglycerol + sn-Glycerol 3-phosphate <=> CMP + Phosphatidylglycerophosphate (R01801, EC 2.7.8.5). Catalysed by CDP-diacylglycerol---glycerol-3-phosphate 3-phosphatidyltransferase: 135249412.
CDP-diacylglycerol + Phosphatidylglycerol => Cardiolipin. Phosphatidylglycerol + CDP-diacylglycerol <=> Cardiolipin + CMP (R02030, EC 2.7.8.41). Catalysed by cardiolipin synthase (CMP-forming): crls1 (135252594).
Monolysocardiolipin => Cardiolipin. Acyl-CoA + Monolysocardiolipin <=> CoA + Cardiolipin (R09037, EC 2.3.1.-). Catalysed by monolysocardiolipin acyltransferase: tafazzin (135238500); lysocardiolipin and lysophospholipid acyltransferase: lclat1.
CDP-diacylglycerol => 1-Phosphatidyl-D-myo-inositol. CDP-diacylglycerol + myo-Inositol <=> CMP + 1-Phosphatidyl-D-myo-inositol (R01802, EC 2.7.8.11). Catalysed by CDP-diacylglycerol--inositol 3-phosphatidyltransferase: cdipt (135249240).
1-Acylglycerophosphoinositol => 1-Phosphatidyl-D-myo-inositol. Acyl-CoA + 1-Acylglycerophosphoinositol <=> CoA + 1-Phosphatidyl-D-myo-inositol (R09034, EC 2.3.1.-). Catalysed by lysocardiolipin and lysophospholipid acyltransferase: lclat1; lysophospholipid acyltransferase 7: mboat7 (135233865); lysophosphatidic acid acyltransferase / lysophosphatidylinositol acyltransferase: agpat3, agpat4, 135250928.
1-Acyl-sn-glycero-3-phosphoserine => Phosphatidylserine. Acyl-CoA + 1-Acyl-sn-glycero-3-phosphoserine <=> CoA + Phosphatidylserine (R09035, EC 2.3.1.-). Catalysed by lysophospholipid acyltransferase: lpcat4; lysophospholipid acyltransferase 5: lpcat3; lysophospholipid acyltransferase 1/2: 135252379, mboat2b, mboat1.
1-Acyl-sn-glycero-3-phosphoglycerol => Phosphatidylglycerol. Acyl-CoA + 1-Acyl-sn-glycero-3-phosphoglycerol <=> CoA + Phosphatidylglycerol (R09036, EC 2.3.1.-). Catalysed by lysophosphatidylcholine acyltransferase / lyso-PAF acetyltransferase: lpcat2, lpcat1; lysophospholipid acyltransferase: lpcat4; lysocardiolipin and lysophospholipid acyltransferase: lclat1; lysophosphatidylglycerol acyltransferase 1: lpgat1 (135257765).

Name of this pathway: Glycerophospholipid metabolism - Anguilla rostrata (American eel)
KEGG pathway arot00564
Class: Metabolism > Lipid metabolism

Modules complete in this genome
Phosphatidylcholine (PC) biosynthesis, choline => PC (M00090)
Phosphatidylcholine (PC) biosynthesis, PE => PC (M00091)
Phosphatidylethanolamine (PE) biosynthesis, ethanolamine => PE (M00092)
